Oxidative Phosphorylation in Actinomyces dentalis DSM 19115
Subsystem of EMBL GEMs Actinomyces dentalis DSM 19115, a genome-scale metabolic model of Actinomyces dentalis DSM 19115. It holds 11 reactions and 14 genes.
The model file names no subsystems; reactions are grouped by the subsystem or pathway that their identifiers have in BiGG, VMH, KEGG or MetaCyc, so a group may be only a fragment of its pathway.

reaction | equation | compartment | EC | gene rule | PMID
Calcium transport via ABC system | ATP [cytosol] + H2O [cytosol] + Calcium [extracellular space] -> ADP [cytosol] + Calcium [cytosol] + H+ [cytosol] + Phosphate [cytosol] | several | 3.6.3.8 | G446_RS0114485 [WP_026410665_1] | -
Cytochrome oxidase bd (ubiquinol-8: 2 protons) | 2 H+ [cytosol] + 0.5 O2 [cytosol] + Ubiquinol-8 [cytosol] -> H2O [cytosol] + Ubiquinone-8 [cytosol] + 2 H+ [extracellular space] | several | - | cydB [WP_026409952_1] and cydC [WP_026409953_1] and WP_034469936.1 and cydD [WP_084779134_1] | -
L-Lactate dehydrogenase (ubiquinone) | L-Lactate + Ubiquinone-8 -> Pyruvate + Ubiquinol-8 | cytosol | 1.1.2.3 | G446_RS0100895 [WP_026408701_1] and G446_RS0100905 [WP_026408702_1] and G446_RS15175 [WP_034468609_1] | -
L-Lactate dehydrogenase (menaquinone) | L-Lactate + Menaquinone 8 -> Menaquinol 8 + Pyruvate | cytosol | 1.1.2.3 | G446_RS0100895 [WP_026408701_1] and G446_RS0100905 [WP_026408702_1] and G446_RS15175 [WP_034468609_1] | -
NADH dehydrogenase (menaquinone-8 & 0 protons) | H+ + Menaquinone 8 + Nicotinamide adenine dinucleotide - reduced -> Menaquinol 8 + Nicotinamide adenine dinucleotide | cytosol | - | G446_RS0108155 [WP_026409789_1] | -
NADH dehydrogenase (ubiquinone-8 ) | H+ + Nicotinamide adenine dinucleotide - reduced + Ubiquinone-8 -> Nicotinamide adenine dinucleotide + Ubiquinol-8 | cytosol | - | G446_RS0108155 [WP_026409789_1] | -
NADPH Quinone Reductase (Ubiquinone-8) | H+ + Nicotinamide adenine dinucleotide phosphate - reduced + Ubiquinone-8 -> Nicotinamide adenine dinucleotide phosphate + Ubiquinol-8 | cytosol | - | G446_RS0110535 [WP_026410119_1] or G446_RS0112645 [WP_026410415_1] | -
QRr | H+ + Nicotinamide adenine dinucleotide phosphate - reduced + Ubiquinone -> Nicotinamide adenine dinucleotide phosphate + Ubiquinol | cytosol | - | G446_RS0100780 [WP_051285521_1] | -
Thioredoxin reductase (NADPH) | H+ + Nicotinamide adenine dinucleotide phosphate - reduced + Oxidized thioredoxin -> Nicotinamide adenine dinucleotide phosphate + Reduced thioredoxin | cytosol | 1.8.1.9 | trxB [WP_026409997_1] or trxA [WP_026409998_1] | -
Dimethyl sulfoxide reductase (Demethylmenaquinol 8) | 2-Demethylmenaquinol 8 [cytosol] + Dimethyl sulfoxide [extracellular space] -> 2-Demethylmenaquinone 8 [cytosol] + Dimethyl sulfide [extracellular space] + H2O [extracellular space] | several | - | - | -
NADH dehydrogenase (demethylmenaquinone-8 & 0 protons) | 2-Demethylmenaquinone 8 + H+ + Nicotinamide adenine dinucleotide - reduced -> 2-Demethylmenaquinol 8 + Nicotinamide adenine dinucleotide | cytosol | - | G446_RS0108155 [WP_026409789_1] | -